A KEGG organism pathway
Organism: Rathayibacter toxicus WAC3373 (Prokaryotes > Bacteria > Actinomycetota > Rathayibacter)
Genes are placed on KEGG's reference pathway by orthology. The organism may not use every step.

## Reactions
  di-trans,poly-cis-Undecaprenyl diphosphate => di-trans,poly-cis-Undecaprenyl phosphate. di-trans,poly-cis-Undecaprenyl diphosphate + H2O <=> di-trans,poly-cis-Undecaprenyl phosphate + Orthophosphate (R05627, EC 3.6.1.27). Catalysed by undecaprenyl-diphosphatase: APU90_10615.
  UDP-N-acetyl-D-glucosamine + di-trans,poly-cis-Undecaprenyl phosphate => N-Acetyl-alpha-D-glucosaminyl-diphospho-ditrans,octacis-undecaprenol. UDP-N-acetyl-D-glucosamine + di-trans,poly-cis-Undecaprenyl phosphate <=> N-Acetyl-alpha-D-glucosaminyl-diphospho-ditrans,octacis-undecaprenol + UMP (R12859, EC 2.7.8.33). Catalysed by UDP-GlcNAc:undecaprenyl-phosphate/decaprenyl-phosphate GlcNAc-1-phosphate transferase: APU90_09155.

## Other genes on the map
  APU90_06725: hypothetical protein [K01005; EC 2.7.8.-]
  APU90_08190: transcriptional regulator [K01005; EC 2.7.8.-]

Name of this pathway: Teichoic acid biosynthesis - Rathayibacter toxicus WAC3373
KEGG pathway rtc00552
Class: Metabolism > Glycan biosynthesis and metabolism

Teichoic acids (TAs) are a class of cell surface glycopolymers found in the cell wall of Gram-positive bacteria. They are anionic polymers consisting of glycerol phosphate (GroP) or ribitol phosphate (RboP) repeat units linked by phosphodiester bonds. There are two types of teichoic acids: wall teichoic acid (WTA), which is attached to peptidoglycan by a disaccharide linkage unit, and lipoteichoic acid (LTA), which is attached to the plasma membrane by the Glc-DAG anchor. The repat units of both WTA and LTA may further be modified by glycosyl residues and/or D-alanine esters, generating structural variations.
